Aminoacyl-tRNA synthetases in Cytobacillus gottheilii 1839

Genome GCF_018582665.1 (Bacilli); 23 of 26 orthologous groups present.

- AlaS, Alanyl-tRNA synthetase (COG0013; EC 6.1.1.7): J1899_RS01700 (WP_214477112.1, 395 aa), J1899_RS15800 (WP_214475128.1, 877 aa)
  tRNA(Ala) + L-alanine + ATP = L-alanyl-tRNA(Ala) + AMP + diphosphate
- AsnS, Aspartyl/asparaginyl-tRNA synthetase (COG0017; EC 6.1.1.22): J1899_RS13995 (WP_156495855.1, 430 aa)
  tRNA(Asn) + L-asparagine + ATP = L-asparaginyl-tRNA(Asn) + AMP + diphosphate + H(+)
- ArgS, Arginyl-tRNA synthetase (COG0018; EC 6.1.1.19): J1899_RS21115 (WP_214476537.1, 556 aa)
  tRNA(Arg) + L-arginine + ATP = L-arginyl-tRNA(Arg) + AMP + diphosphate
- AspS, Aspartyl-tRNA synthetase (COG0173; EC 6.1.1.12): J1899_RS15930 (WP_214475160.1, 591 aa)
  tRNA(Asp) + L-aspartate + ATP = L-aspartyl-tRNA(Asp) + AMP + diphosphate
- CysS, Cysteinyl-tRNA synthetase (COG0215; EC 6.1.1.16): J1899_RS00615 (WP_214476887.1, 467 aa)
  tRNA(Cys) + L-cysteine + ATP = L-cysteinyl-tRNA(Cys) + AMP + diphosphate
- GatA, Asp-tRNAAsn/Glu-tRNAGln amidotransferase A subunit or related amidase (COG0154; EC 6.3.5.7): J1899_RS02755 (WP_214477386.1, 486 aa), J1899_RS05070 (WP_214477916.1, 495 aa)
  L-glutamyl-tRNA(Gln) + L-glutamine + ATP + H2O = L-glutaminyl-tRNA(Gln) + L-glutamate + ADP + phosphate + H(+)
- GatB, Asp-tRNAAsn/Glu-tRNAGln amidotransferase B subunit (COG0064): J1899_RS02760 (WP_151574547.1, 475 aa)
- GatC, Asp-tRNAAsn/Glu-tRNAGln amidotransferase C subunit (COG0721): J1899_RS02750 (WP_066450312.1, 98 aa)
- GlyS, Glycyl-tRNA synthetase beta subunit (COG0751; EC 6.1.1.14): J1899_RS15330 (WP_214475029.1, 690 aa)
  tRNA(Gly) + glycine + ATP = glycyl-tRNA(Gly) + AMP + diphosphate
- GlyQ, Glycyl-tRNA synthetase alpha subunit (COG0752; EC 6.1.1.14): J1899_RS15335 (WP_151573272.1, 293 aa)
  tRNA(Gly) + glycine + ATP = glycyl-tRNA(Gly) + AMP + diphosphate
- HisS, Histidyl-tRNA synthetase (COG0124; EC 6.1.1.21): J1899_RS15935 (WP_066443203.1, 424 aa)
  tRNA(His) + L-histidine + ATP = L-histidyl-tRNA(His) + AMP + diphosphate + H(+)
- IleS, Isoleucyl-tRNA synthetase (COG0060; EC 6.1.1.5): J1899_RS09260 (WP_214478467.1, 923 aa)
  tRNA(Ile) + L-isoleucine + ATP = L-isoleucyl-tRNA(Ile) + AMP + diphosphate
- LeuS, Leucyl-tRNA synthetase (COG0495; EC 6.1.1.4): J1899_RS17315 (WP_214475472.1, 805 aa)
  tRNA(Leu) + L-leucine + ATP = L-leucyl-tRNA(Leu) + AMP + diphosphate
- LysU, Lysyl-tRNA synthetase (class II) (COG1190; EC 6.1.1.6): J1899_RS00475 (WP_080843587.1, 496 aa)
  tRNA(Lys) + L-lysine + ATP = L-lysyl-tRNA(Lys) + AMP + diphosphate
- MetG, Methionyl-tRNA synthetase (COG0143; EC 6.1.1.10): J1899_RS00245 (WP_214476844.1, 655 aa)
  tRNA(Met) + L-methionine + ATP = L-methionyl-tRNA(Met) + AMP + diphosphate
- PheS, Phenylalanyl-tRNA synthetase alpha subunit (COG0016; EC 6.1.1.20): J1899_RS16620 (WP_214475333.1, 345 aa)
  tRNA(Phe) + L-phenylalanine + ATP = L-phenylalanyl-tRNA(Phe) + AMP + diphosphate + H(+)
- PheT, Phenylalanyl-tRNA synthetase beta subunit (COG0072; EC 6.1.1.20): J1899_RS16615 (WP_214475331.1, 803 aa)
  tRNA(Phe) + L-phenylalanine + ATP = L-phenylalanyl-tRNA(Phe) + AMP + diphosphate + H(+)
- ProS, Prolyl-tRNA synthetase (COG0442; EC 6.1.1.15): J1899_RS09845 (WP_214478524.1, 569 aa), J1899_RS18150 (WP_214475626.1, 476 aa)
  tRNA(Pro) + L-proline + ATP = L-prolyl-tRNA(Pro) + AMP + diphosphate
- SerS, Seryl-tRNA synthetase (COG0172; EC 6.1.1.11): J1899_RS00095 (WP_214476830.1, 426 aa)
  (1) tRNA(Ser) + L-serine + ATP = L-seryl-tRNA(Ser) + AMP + diphosphate + H(+). (2) tRNA(Sec) + L-serine + ATP = L-seryl-tRNA(Sec) + AMP + diphosphate + H(+)
- TrpS, Tryptophanyl-tRNA synthetase (COG0180; EC 6.1.1.2): J1899_RS07530 (WP_214478274.1, 329 aa)
  tRNA(Trp) + L-tryptophan + ATP = L-tryptophyl-tRNA(Trp) + AMP + diphosphate + H(+)
- TyrS, Tyrosyl-tRNA synthetase (COG0162; EC 6.1.1.1): J1899_RS06240 (WP_214478091.1, 414 aa), J1899_RS17080 (WP_066442988.1, 419 aa)
  tRNA(Tyr) + L-tyrosine + ATP = L-tyrosyl-tRNA(Tyr) + AMP + diphosphate + H(+)
- ThrS, Threonyl-tRNA synthetase (COG0441; EC 6.1.1.3): J1899_RS11305 (WP_214473733.1, 401 aa), J1899_RS16680 (WP_214475343.1, 643 aa)
  tRNA(Thr) + L-threonine + ATP = L-threonyl-tRNA(Thr) + AMP + diphosphate + H(+)
- ValS, Valyl-tRNA synthetase (COG0525; EC 6.1.1.9): J1899_RS16275 (WP_214475245.1, 882 aa)
  tRNA(Val) + L-valine + ATP = L-valyl-tRNA(Val) + AMP + diphosphate
Not found in this genome: GRS1 (COG0423), LysS (COG1384), SepRS (COG2024)
